Pyrimidine metabolism in Intestinimonas timonensis
Subsystem of 1689270.3 (emmamglass/ProbioticsAndWomensHealth), a genome-scale metabolic model of Intestinimonas timonensis. It holds 66 reactions and 77 genes.
The model file names no subsystems; reactions are grouped by the subsystem or pathway that their identifiers have in BiGG, VMH, KEGG or MetaCyc, so a group may be only a fragment of its pathway.
The model names genes by KEGG entries, such as byl:A4V09_06825. These are probably homologs, not this organism's own genes.

1. Cytidylate Kinase (rxn27766_c), EC 2.7.4.14, 2.7.4.25
   CMP + ATP + H+ <-> CDP + ADP  (cytosol)
   Genes: byl:A4V09_06825 or anr:Ana3638_08375 or ibu:IB211_01606 or awo:Awo_c05220 or elm:ELI_2728

2. 2'-Deoxycytidine diphosphate:oxidized-thioredoxin 2'-oxidoreductase (rxn30430_c), EC 1.17.4.1
   CDP + trdrd <-> H2O + dCDP + trdox  (cytosol)
   Genes: eha:Ethha_0229 or acf:AciM339_1486 or thas:C6Y53_03775 or ibu:IB211_02750 or nga:Ngar_c00250

3. Cytidylate Kinase (rxn28376_c), EC 2.7.4.14, 2.7.4.25
   dCMP + ATP + H+ <-> dCDP + ADP  (cytosol)
   Genes: byl:A4V09_06825 or anr:Ana3638_08375 or ibu:IB211_01606 or awo:Awo_c05220 or elm:ELI_2728

4. dCTP:cytidine 5'-phosphotransferase (rxn01705_c), EC 2.7.1.48
   dCTP + Cytidine <-> CMP + H+ + dCDP  (cytosol)
   Genes: ibu:IB211_00159c or ibu:IB211_02668c

5. dCTP:uridine 5'-phosphotransferase (rxn01674_c), EC 2.7.1.48
   Uridine + dCTP <-> H+ + UMP + dCDP  (cytosol)
   Genes: ibu:IB211_00159c or ibu:IB211_02668c

6. Ump Kinase (rxn32095_c), EC 2.7.4.14, 2.7.4.22, 2.7.4.4
   UMP + ATP + H+ <-> ADP + UDP  (cytosol)
   Genes: byl:A4V09_06825 or anr:Ana3638_08375 or ibu:IB211_01606 or awo:Awo_c05220 or elm:ELI_2728 or ibu:IB211_01542

7. Rxnqt-4150 (rxn31059_c), EC 3.1.3.5
   H2O + UMP -> Uridine + Phosphate  (cytosol)
   Genes: ibu:IB211_02512 or bana:BARAN1_0251 or pow:IJ21_24700 or agc:BSY240_3981 or pchi:PC41400_00725 or mdv:C5Q96_06450 or pib:BBD41_12620 or tpi:TREPR_3530 or obj:EIO64_03180 or ibu:IB211_02952c or asr:WL1483_1441 or far:ABE41_017395 or pste:PSTEL_08495 or paea:R70723_02090 or cew:EKH84_06520 or fpla:A4U99_00965 or ova:OBV_26790 or cex:CSE_02000 or ibu:IB211_01420

8. Uridine:Phosphate Alpha-D-Ribosyltransferase (rxn01366_c), EC 2.4.2.2, 2.4.2.3
   Phosphate + Uridine <-> Uracil + Ribose 1-phosphate  (cytosol)
   Genes: abao:BEQ56_10700 or abao:BEQ56_10695 or tes:BW730_15735 or ibu:IB211_01809c or csh:Closa_0490

9. deoxyuridine:orthophosphate 2-deoxy-D-ribosyltransferase (rxn01799_c), EC 2.4.2.1, 2.4.2.23, 2.4.2.3
   Phosphate + Deoxyuridine <-> deoxyribose-1-phosphate + Uracil  (cytosol)
   Genes: abao:BEQ56_10700 or abao:BEQ56_10695 or tes:BW730_15735 or ibu:IB211_00401 or ibu:IB211_01809c or csh:Closa_0490

10. 5-ribosyluracil 5-phosphate synthetase (rxn30752_c), EC 3.2.-.-, 4.2.1.70
   Uracil + ribose-5-phosphate <-> Pseudouridine 5'-phosphate + H2O  (cytosol)
   Genes: fpla:A4U99_14775

11. ATP:pseudouridine 5'-phosphotransferase (rxn02375_c), EC 2.7.1.83
   Pseudouridine + ATP <-> ADP + H+ + Pseudouridine 5'-phosphate  (cytosol)
   Genes: ibu:IB211_02660

12. UMP diphosphorylase (rxn29942_c), EC 2.4.2.9
   Uracil + PRPP -> PPi + H+ + UMP  (cytosol)
   Genes: ibu:IB211_01788c

13. ITP:uridine 5'-phosphotransferase (rxn00715_c), EC 2.7.1.48
   ITP + Uridine <-> H+ + IDP + UMP  (cytosol)
   Genes: ibu:IB211_00159c or ibu:IB211_02668c

14. ITP:cytidine 5'-phosphotransferase (rxn00707_c), EC 2.7.1.48
   ITP + Cytidine <-> CMP + H+ + IDP  (cytosol)
   Genes: ibu:IB211_00159c or ibu:IB211_02668c

15. dUTP:uridine 5'-phosphotransferase (rxn01679_c), EC 2.7.1.48
   Uridine + dUTP <-> H+ + UMP + dUDP  (cytosol)
   Genes: ibu:IB211_00159c or ibu:IB211_02668c

16. dGTP:uridine 5'-phosphotransferase (rxn01370_c), EC 2.7.1.48
   dGTP + Uridine <-> H+ + UMP + dGDP  (cytosol)
   Genes: ibu:IB211_00159c or ibu:IB211_02668c

17. GTP:uridine 5'-phosphotransferase (rxn38833_c), EC 2.7.1.48
   GTP + Uridine <-> GDP + H+ + UMP  (cytosol)
   Genes: ibu:IB211_00159c or ibu:IB211_02668c

18. UTP:uridine 5'-phosphotransferase (rxn00712_c), EC 2.7.1.48
   UTP + Uridine <-> UDP + H+ + UMP  (cytosol)
   Genes: ibu:IB211_00159c or ibu:IB211_02668c

19. dTTP:uridine 5'-phosphotransferase (rxn01516_c), EC 2.7.1.48
   Uridine + TTP <-> H+ + UMP + dTDP  (cytosol)
   Genes: ibu:IB211_00159c or ibu:IB211_02668c

20. ATP:uridine 5'-phosphotransferase (rxn38831_c), EC 2.7.1.48
   ATP + Uridine <-> ADP + H+ + UMP  (cytosol)
   Genes: ibu:IB211_00159c or ibu:IB211_02668c

21. dATP:uridine 5'-phosphotransferase (rxn01129_c), EC 2.7.1.48
   dATP + Uridine <-> H+ + UMP + dADP  (cytosol)
   Genes: ibu:IB211_00159c or ibu:IB211_02668c

22. dATP:cytidine 5'-phosphotransferase (rxn01128_c), EC 2.7.1.48
   dATP + Cytidine <-> CMP + H+ + dADP  (cytosol)
   Genes: ibu:IB211_00159c or ibu:IB211_02668c

23. dTTP:cytidine 5'-phosphotransferase (rxn01515_c), EC 2.7.1.48
   TTP + Cytidine <-> dTDP + CMP + H+  (cytosol)
   Genes: ibu:IB211_00159c or ibu:IB211_02668c

24. Thymidylate Kinase (rxn33672_c), EC 2.7.4.12, 2.7.4.13, 2.7.4.9
   ATP + H+ + dTMP <-> ADP + dTDP  (cytosol)
   Genes: ibu:IB211_00858

25. dGTP:cytidine 5'-phosphotransferase (rxn01510_c), EC 2.7.1.48
   dGTP + Cytidine <-> CMP + H+ + dGDP  (cytosol)
   Genes: ibu:IB211_00159c or ibu:IB211_02668c

26. 2'-Deoxyuridine 5'-diphosphate:oxidized-thioredoxin (rxn30431_c), EC 1.17.4.1
   trdrd + UDP <-> dUDP + trdox + H2O  (cytosol)
   Genes: eha:Ethha_0229 or acf:AciM339_1486 or thas:C6Y53_03775 or ibu:IB211_02750 or nga:Ngar_c00250

27. dUTP:cytidine 5'-phosphotransferase (rxn01706_c), EC 2.7.1.48
   dUTP + Cytidine <-> CMP + H+ + dUDP  (cytosol)
   Genes: ibu:IB211_00159c or ibu:IB211_02668c

28. ATP:dUMP phosphotransferase (rxn30447_c), EC 2.7.4.4, 2.7.4.9
   ATP + H+ + dUMP <-> ADP + dUDP  (cytosol)
   Genes: ibu:IB211_00858

29. Thioredoxin Reductase (Nadph) (rxn32758_c), EC 1.6.4.5, 1.8.1.9
   NADPH + H+ + trdox <-> NADP + trdrd  (cytosol)
   Genes: ibu:IB211_00890 or ibu:IB211_01046 or goq:ACH46_10195 or ibu:IB211_00101

30. Cytidine Deaminase (rxn33463_c), EC 3.5.4.5
   H2O + H+ + Cytidine <-> NH3 + Uridine  (cytosol)
   Genes: fpla:A4U99_06025 or dau:Daud_2046

31. 5'-Nucleotidase (Dcmp) (rxn29952_c), EC 3.1.3.-, 3.1.3.5
   H2O + dCMP -> Deoxycytidine + Phosphate  (cytosol)
   Genes: ibu:IB211_02512 or bana:BARAN1_0251 or pow:IJ21_24700 or agc:BSY240_3981 or pchi:PC41400_00725 or ibu:IB211_00558c or mdv:C5Q96_06450 or pib:BBD41_12620 or tpi:TREPR_3530 or obj:EIO64_03180 or ibu:IB211_02952c or asr:WL1483_1441 or far:ABE41_017395 or pste:PSTEL_08495 or paea:R70723_02090 or cew:EKH84_06520 or fpla:A4U99_00965 or ova:OBV_26790 or cex:CSE_02000 or ibu:IB211_01420

32. Deoxycytidine aminohydrolase (rxn01800_c), EC 3.5.4.14, 3.5.4.5
   H2O + H+ + Deoxycytidine <-> NH3 + Deoxyuridine  (cytosol)
   Genes: fpla:A4U99_06025 or dau:Daud_2046

33. ATP:deoxyuridine 5'-phosphotransferase (rxn01518_c), EC 2.7.1.21
   ATP + Deoxyuridine <-> ADP + H+ + dUMP  (cytosol)
   Genes: ibu:IB211_02885

34. 5'-Nucleotidase (Dump) (rxn29956_c), EC 3.1.3.5
   dUMP + H2O -> Deoxyuridine + Phosphate  (cytosol)
   Genes: ibu:IB211_02512 or bana:BARAN1_0251 or pow:IJ21_24700 or agc:BSY240_3981 or pchi:PC41400_00725 or ibu:IB211_00558c or mdv:C5Q96_06450 or pib:BBD41_12620 or tpi:TREPR_3530 or obj:EIO64_03180 or ibu:IB211_02952c or asr:WL1483_1441 or far:ABE41_017395 or pste:PSTEL_08495 or paea:R70723_02090 or cew:EKH84_06520 or fpla:A4U99_00965 or ova:OBV_26790 or cex:CSE_02000 or ibu:IB211_01420

35. 5,10-Methylenetetrahydrofolate:dUMP C-methyltransferase (rxn32556_c), EC 2.1.1.45
   5-10-Methylenetetrahydrofolate + dUMP -> dTMP + Dihydrofolate  (cytosol)
   Genes: ibu:IB211_00564

36. 5'-nucleotidase (dTMP) (rxn29955_c), EC 3.1.3.35, 3.1.3.5
   dTMP + H2O -> Thymidine + Phosphate  (cytosol)
   Genes: ibu:IB211_02512 or bana:BARAN1_0251 or pow:IJ21_24700 or agc:BSY240_3981 or pchi:PC41400_00725 or ibu:IB211_00558c or mdv:C5Q96_06450 or pib:BBD41_12620 or tpi:TREPR_3530 or obj:EIO64_03180 or ibu:IB211_02952c or asr:WL1483_1441 or far:ABE41_017395 or pste:PSTEL_08495 or paea:R70723_02090 or cew:EKH84_06520 or fpla:A4U99_00965 or ova:OBV_26790 or cex:CSE_02000 or ibu:IB211_01420

37. ATP:thymidine 5'-phosphotransferase (rxn01143_c), EC 2.7.1.21
   Thymidine + ATP <-> dTMP + ADP + H+  (cytosol)
   Genes: ibu:IB211_02885

38. 5,10-Methylenetetrahydrofolate,Nadph:Dump C-Methyltransferase (rxn04464_c), EC 2.1.1.148
   5-10-Methylenetetrahydrofolate + dUMP + FADH2 <-> FAD + Tetrahydrofolate + dTMP  (cytosol)
   Genes: lacy:A4V08_29480 or rix:RO1_14650

39. Dcmp Aminohydrolase (rxn31917_c), EC 3.5.4.12
   H2O + H+ + dCMP <-> NH3 + dUMP  (cytosol)
   Genes: ibu:IB211_00364

40. 2',3'-Cyclic UMP 3'-nucleotidohydrolase (rxn19341_c), EC 3.1.4.16
   2',3'-Cyclic UMP + H2O <-> 3'-UMP + H+  (cytosol)
   Genes: ibu:IB211_02512 or pchi:PC41400_00725 or pib:BBD41_12620 or tpi:TREPR_3530 or ibu:IB211_02952c or pste:PSTEL_08495 or paea:R70723_02090 or fpla:A4U99_00965

41. 3'-nucleotidase (3'-UMP) (rxn17767_c), EC 3.1.3.6
   H2O + 3'-UMP -> Phosphate + Uridine  (cytosol)
   Genes: ibu:IB211_02512 or pchi:PC41400_00725 or pib:BBD41_12620 or tpi:TREPR_3530 or ibu:IB211_02952c or pste:PSTEL_08495 or paea:R70723_02090 or fpla:A4U99_00965

42. Cytidine-5'-Monophosphate Phosphohydrolase (rxn32982_c), EC 3.1.3.5, 3.1.3.91
   H2O + CMP -> Cytidine + Phosphate  (cytosol)
   Genes: ibu:IB211_02512 or bana:BARAN1_0251 or pow:IJ21_24700 or agc:BSY240_3981 or pchi:PC41400_00725 or mdv:C5Q96_06450 or pib:BBD41_12620 or tpi:TREPR_3530 or obj:EIO64_03180 or ibu:IB211_02952c or asr:WL1483_1441 or far:ABE41_017395 or pste:PSTEL_08495 or paea:R70723_02090 or cew:EKH84_06520 or fpla:A4U99_00965 or ova:OBV_26790 or cex:CSE_02000 or ibu:IB211_01420

43. UTP:cytidine 5'-phosphotransferase (rxn00368_c), EC 2.7.1.48
   UTP + Cytidine <-> UDP + CMP + H+  (cytosol)
   Genes: ibu:IB211_00159c or ibu:IB211_02668c

44. ATP:cytidine 5'-phosphotransferase (rxn00365_c), EC 2.7.1.-, 2.7.1.213, 2.7.1.48
   ATP + Cytidine <-> ADP + CMP + H+  (cytosol)
   Genes: ibu:IB211_00159c or ibu:IB211_02668c

45. GTP:cytidine 5'-phosphotransferase (rxn00369_c), EC 2.7.1.-, 2.7.1.48
   GTP + Cytidine <-> GDP + CMP + H+  (cytosol)
   Genes: ibu:IB211_00159c or ibu:IB211_02668c

46. 2',3'-Cyclic CMP 3'-nucleotidohydrolase (rxn19340_c), EC 3.1.4.16
   2',3'-Cyclic CMP + H2O <-> 3'-CMP + H+  (cytosol)
   Genes: ibu:IB211_02512 or pchi:PC41400_00725 or pib:BBD41_12620 or tpi:TREPR_3530 or ibu:IB211_02952c or pste:PSTEL_08495 or paea:R70723_02090 or fpla:A4U99_00965

47. 3'-nucleotidase (3'-cMP) (rxn17766_c), EC 3.1.3.6
   H2O + 3'-CMP -> Phosphate + Cytidine  (cytosol)
   Genes: ibu:IB211_02512 or pchi:PC41400_00725 or pib:BBD41_12620 or tpi:TREPR_3530 or ibu:IB211_02952c or pste:PSTEL_08495 or paea:R70723_02090 or fpla:A4U99_00965

48. 5-Methylcytosine aminohydrolase (rxn01025_c), EC 3.5.4.1
   5-Methylcytosine + H2O + H+ <-> Thymine + NH3  (cytosol)
   Genes: loki:Lokiarch_40350

49. Cytosine aminohydrolase (rxn00717_c), EC 3.5.4.1
   Cytosine + H2O + H+ -> Uracil + NH3  (cytosol)
   Genes: loki:Lokiarch_40350

50. Dutp Pyrophosphatase (rxn32257_c), EC 3.6.1.19, 3.6.1.23
   dUTP + H2O -> PPi + 2 H+ + dUMP  (cytosol)
   Genes: cst:CLOST_0588 or cpro:CPRO_29180 or ntr:B0W44_04475 or bson:S101395_02656 or ibu:IB211_02188c or rob:CK5_29380 or ibu:IB211_00219

51. CARBPSYN-RXN (rxn38060_c), EC 6.3.5.5
   H2O + 2 ATP + L-Glutamine + H2CO3 -> 2 ADP + Phosphate + L-Glutamate + 2 H+ + Carbamoylphosphate  (cytosol)
   Genes: ibu:IB211_01842c or taa:NMY3_02481 or ibu:IB211_01841c or haxi:HAALTHF_04080n

52. ASPCARBTRANS-RXN (rxn35448_c), EC 2.1.3.2
   L-Aspartate + Carbamoylphosphate -> N-Carbamoyl-L-aspartate + Phosphate + H+  (cytosol)
   Genes: ibu:IB211_02551c or smag:AN936_04810

53. Dihydroorotase (rxn35449_c), EC 3.5.2.3
   H+ + N-Carbamoyl-L-aspartate <-> H2O + S-Dihydroorotate  (cytosol)
   Genes: ibu:IB211_02316c

54. (S)-Dihydroorotate:Nad+ Oxidoreductase (rxn01361_c), EC 1.3.1.14, 1.3.3.2
   NAD + S-Dihydroorotate <-> NADH + Orotate + H+  (cytosol)
   Genes: ibu:IB211_02312c

55. OPRT (rxn38243_c), EC 2.4.2.10
   Orotidylic acid + PPi + H+ <-> PRPP + Orotate  (cytosol)
   Genes: fpla:A4U99_05365

56. ODCase (rxn38244_c), EC 4.1.1.23
   H+ + Orotidylic acid -> CO2 + UMP  (cytosol)
   Genes: ibu:IB211_02315c

57. Dihydropyrimidinase (rxn31924_c), EC 3.5.2.2
   Hydrouracil + H2O <-> 3-Ureidopropanoate + H+  (cytosol)
   Genes: ibu:IB211_03349

58. Beta-ureidopropionase (rxn33392_c), EC 3.5.1.6
   H2O + 2 H+ + 3-Ureidopropanoate -> CO2 + NH3 + beta-Alanine  (cytosol)
   Genes: rbn:RBXJA2T_00395

59. 5,6-Dihydrothymine amidohydrolase (rxn02190_c), EC 3.5.2.2
   Dihydrothymine + H2O <-> 3-Ureidoisobutyrate + H+  (cytosol)
   Genes: ibu:IB211_03349

60. 3-Ureidoisobutyrate amidohydrolase (rxn15490_c), EC 3.5.1.6
   H2O + 2 H+ + 3-Ureidoisobutyrate -> L-3-Amino-isobutyrate + CO2 + NH3  (cytosol)
   Genes: rbn:RBXJA2T_00395

61. Udpglucose Pyrophosphohydrolase (rxn29978_c), EC 3.6.1.45, 3.6.1.8, 3.6.1.9
   H2O + UDP-glucose -> 2 H+ + Glucose-1-phosphate + UMP  (cytosol)
   Genes: roo:G5S37_30000

62. P1,P4-Bis(5'-Uridyl)-Tetraphosphate Uridylohydrolase (rxn00714_c), EC 3.6.1.17
   UppppU + H2O -> UTP + H+ + UMP  (cytosol)
   Genes: bana:BARAN1_1119

63. CTP synthase (rxn33242_c), EC 6.3.4.2
   H2O + ATP + L-Glutamine + UTP -> CTP + ADP + Phosphate + L-Glutamate + 2 H+  (cytosol)
   Genes: ibu:IB211_02625c

64. Ctp Diphosphohydrolase (Diphosphate-Forming) (rxn00367_c), EC 3.6.1.-, 3.6.1.65, 3.6.1.8
   CTP + H2O -> PPi + CMP + 2 H+  (cytosol)
   Genes: roo:G5S37_30000

65. Utp:Ammonia Ligase (Adp-Forming) (rxn32058_c), EC 6.3.4.2
   ATP + NH3 + UTP -> ADP + Phosphate + CTP + 2 H+  (cytosol)
   Genes: ibu:IB211_02625c

66. Uridine triphosphate pyrophosphohydrolase (rxn00463_c), EC 3.6.1.19, 3.6.1.8
   H2O + UTP -> PPi + 2 H+ + UMP  (cytosol)
   Genes: roo:G5S37_30000